Organism: Sarcina JB2, genome GCF_015708635.1 (Clostridia); 14 of 20 orthologous groups of one pathway present.

- PurF, Glutamine phosphoribosylpyrophosphate amidotransferase (COG0034; EC 2.4.2.14): HH195_RS04555 (WP_082663295.1, 487 aa)
  5-phospho-beta-D-ribosylamine + L-glutamate + diphosphate = 5-phospho-alpha-D-ribose 1-diphosphate + L-glutamine + H2O
- PurD, Phosphoribosylamine-glycine ligase (COG0151; EC 6.3.4.13): HH195_RS04575 (WP_196371738.1, 416 aa)
  5-phospho-beta-D-ribosylamine + glycine + ATP = N(1)-(5-phospho-beta-D-ribosyl)glycinamide + ADP + phosphate + H(+)
- PurN, Folate-dependent phosphoribosylglycinamide formyltransferase (COG0299; EC 2.1.2.2): HH195_RS04565 (WP_055257611.1, 203 aa)
  N(1)-(5-phospho-beta-D-ribosyl)glycinamide + (6R)-10-formyltetrahydrofolate = N(2)-formyl-N(1)-(5-phospho-beta-D-ribosyl)glycinamide + (6S)-5,6,7,8-tetrahydrofolate + H(+)
- PurL1, Phosphoribosylformylglycinamidine (FGAM) synthase, synthetase domain (COG0046; EC 6.3.5.3): HH195_RS04540 (WP_196371734.1, 1248 aa)
  N(2)-formyl-N(1)-(5-phospho-beta-D-ribosyl)glycinamide + L-glutamine + ATP + H2O = 2-formamido-N(1)-(5-O-phospho-beta-D-ribosyl)acetamidine + L-glutamate + ADP + phosphate + H(+)
- PurL2, Phosphoribosylformylglycinamidine (FGAM) synthase, glutamine amidotransferase domain (COG0047; EC 6.3.5.3): HH195_RS04540 (WP_196371734.1, 1248 aa)
  N(2)-formyl-N(1)-(5-phospho-beta-D-ribosyl)glycinamide + L-glutamine + ATP + H2O = 2-formamido-N(1)-(5-O-phospho-beta-D-ribosyl)acetamidine + L-glutamate + ADP + phosphate + H(+)
- PurM, Phosphoribosylaminoimidazole (AIR) synthetase (COG0150; EC 6.3.3.1): HH195_RS04560 (WP_196371736.1, 334 aa)
  2-formamido-N(1)-(5-O-phospho-beta-D-ribosyl)acetamidine + ATP = 5-amino-1-(5-phospho-beta-D-ribosyl)imidazole + ADP + phosphate + H(+)
- PurE, Phosphoribosylcarboxyaminoimidazole (NCAIR) mutase (COG0041; EC 5.4.99.18): HH195_RS04545 (WP_196371735.1, 159 aa)
  5-carboxyamino-1-(5-phospho-D-ribosyl)imidazole + H(+) = 5-amino-1-(5-phospho-D-ribosyl)imidazole-4-carboxylate
- PurC, Phosphoribosylaminoimidazole-succinocarboxamide (SAICAR) synthase (COG0152; EC 6.3.2.6): HH195_RS04550 (WP_055257617.1, 235 aa)
  5-amino-1-(5-phospho-D-ribosyl)imidazole-4-carboxylate + L-aspartate + ATP = (2S)-2-[5-amino-1-(5-phospho-beta-D-ribosyl)imidazole-4-carboxamido]succinate + ADP + phosphate + 2 H(+)
- PurB, Adenylosuccinate lyase (COG0015; EC 4.3.2.2): HH195_RS06635 (WP_196370362.1, 476 aa)
  (1) N(6)-(1,2-dicarboxyethyl)-AMP = fumarate + AMP. (2) (2S)-2-[5-amino-1-(5-phospho-beta-D-ribosyl)imidazole-4-carboxamido]succinate = 5-amino-1-(5-phospho-beta-D-ribosyl)imidazole-4-carboxamide + fumarate
- PurH, Phosphoribosylaminoimidazolecarboxamide formyltransferase (AICAR transformylase) (COG0138; EC 2.1.2.3): HH195_RS04570 (WP_196371737.1, 502 aa)
  (6R)-10-formyltetrahydrofolate + 5-amino-1-(5-phospho-beta-D-ribosyl)imidazole-4-carboxamide = 5-formamido-1-(5-phospho-D-ribosyl)imidazole-4-carboxamide + (6S)-5,6,7,8-tetrahydrofolate
- PurA, Adenylosuccinate synthase (COG0104; EC 6.3.4.4): HH195_RS11260 (WP_058993690.1, 428 aa)
  IMP + L-aspartate + GTP = N(6)-(1,2-dicarboxyethyl)-AMP + GDP + phosphate + 2 H(+)
- GuaB, IMP dehydrogenase/GMP reductase (COG0516; EC 1.1.1.205): HH195_RS09205 (WP_196370916.1, 484 aa)
  IMP + NAD(+) + H2O = XMP + NADH + H(+)
- GuaA1, GMP synthase, glutamine amidotransferase domain (COG0518; EC 6.3.5.2): HH195_RS09200 (WP_196370915.1, 509 aa)
  XMP + L-glutamine + ATP + H2O = GMP + L-glutamate + AMP + diphosphate + 2 H(+)
- GuaA2, GMP synthase, PP-ATPase domain/subunit (COG0519; EC 6.3.5.2): HH195_RS09200 (WP_196370915.1, 509 aa)
  XMP + L-glutamine + ATP + H2O = GMP + L-glutamate + AMP + diphosphate + 2 H(+)
Not found in this genome: PurT (COG0027), PurU (COG0788), PurS (COG1828), PurK (COG0026), PurP (COG1759), PurO (COG3363)

Pathway or system: Purine biosynthesis.
